Phosphate and sulfur in Streptomyces melanosporofaciens DSM 40318
Subsystem of EMBL GEMs Streptomyces melanosporofaciens DSM 40318, a genome-scale metabolic model of Streptomyces melanosporofaciens DSM 40318. It holds 7 reactions and 1 gene.
The model file names no subsystems; reactions are grouped by the subsystem or pathway that their identifiers have in BiGG, VMH, KEGG or MetaCyc, so a group may be only a fragment of its pathway.

reaction | equation | compartment | EC | gene rule | PMID
FMN dependent monooxygenase  ethanesulfonate | O2 + Ethanesulfonate + Flavin mononucleotide reduced -> Acetaldehyde + FMN + H+ + H2O + Sulfite | cytosol | - | WP_093465851.1 | -
FmnRD dependent monooxygenase  methanesulfonate | Methanesulfonate + O2 + Flavin mononucleotide reduced -> Formaldehyde + FMN + H+ + H2O + Sulfite | cytosol | - | WP_093465851.1 | -
FMN dependent monooxygenase  butanesulfonate | O2 + Butanesulfonate + Flavin mononucleotide reduced -> Butanal + FMN + H+ + H2O + Sulfite | cytosol | - | WP_093465851.1 | -
FMN dependent monooxygenase  hexanesulfonate | O2 + Flavin mononucleotide reduced + Hexanesulfonate -> FMN + H+ + H2O + Sulfite + Hexanal | cytosol | - | WP_093465851.1 | -
FMN dependent monooxygenase  taurine | O2 + Taurine + Flavin mononucleotide reduced -> FMN + H+ + H2O + Sulfite + Aminoacetaldehyde | cytosol | - | WP_093465851.1 | -
FMN dependent monooxygenase  sulfoacetate | O2 + Flavin mononucleotide reduced + Sulfoacetate -> FMN + Glyoxylate + H+ + H2O + Sulfite | cytosol | - | WP_093465851.1 | -
FMN dependent monooxygenase  isethionate | O2 + Flavin mononucleotide reduced + Isethionate -> FMN + Glycolaldehyde + H+ + H2O + Sulfite | cytosol | - | WP_093465851.1 | -